Organism: Zea mays CML247
Source: MaizeGDB_E2P2_CML247 E2P2 pathway table (computationally predicted pathway/genome database)
The source copy stores no step order; order and directions below are inferred from shared metabolites.

Reactions in order:
1. geranylgeranyl diphosphate => (-)-ent-copalyl diphosphate (EC 5.5.1.13)
   enzyme: ent-copalyl diphosphate synthase, encoded by Zm00023ab021880, Zm00023ab050100, Zm00023ab171230, Zm00023ab171240, Zm00023ab171290, Zm00023ab171320, Zm00023ab171330, Zm00023ab171340, Zm00023ab171350, Zm00023ab171370, Zm00023ab171380, Zm00023ab171390
2. (-)-ent-copalyl diphosphate => diphosphate + ent-kaurene (EC 4.2.3.19)
   enzyme: ent-kaurene synthase, encoded by Zm00023ab073120, Zm00023ab427450
3. ent-kaurene + H+ + NADPH + dioxygen => kauralexin A1 + H2O + NADP+ (EC 1.14.13.-)
   no enzyme is linked to this step in the database
4. kauralexin A1 + dioxygen => kauralexin A3 + H2O (EC 1.13.12.-)
   no enzyme is linked to this step in the database
5. kauralexin A3 + NADPH + dioxygen => NADP+ + H2O + kauralexin A2 (EC 1.14.13.-)
   no enzyme is linked to this step in the database
6. (-)-ent-copalyl diphosphate => diphosphate + ent-isokaurene (EC 4.2.3.103)
   no enzyme is linked to this step in the database
   follows step 1
7. ent-isokaurene + H+ + NADPH + dioxygen => kauralexin B1 + H2O + NADP+ (EC 1.14.13.-)
   no enzyme is linked to this step in the database
8. kauralexin B1 + dioxygen => kauralexin B3 + H2O (EC 1.13.12.-)
   no enzyme is linked to this step in the database
9. kauralexin B3 + NADPH + dioxygen => NADP+ + H2O + kauralexin B2 (EC 1.14.13.-)
   no enzyme is linked to this step in the database

Genes (14): Zm00023ab021880, Zm00023ab050100, Zm00023ab171230, Zm00023ab171240, Zm00023ab171290, Zm00023ab171320, Zm00023ab171330, Zm00023ab171340, Zm00023ab171350, Zm00023ab171370, Zm00023ab171380, Zm00023ab171390, Zm00023ab073120, Zm00023ab427450

The pathway described above is: kauralexin biosynthesis

Identifier: PWY-6887
Pathway class: Diterpenoid Biosynthesis; Terpenoid Phytoalexin Biosynthesis
Sub-pathways: ent-kaurene biosynthesis I
Expected taxonomic range: Embryophyta
Expected taxonomic range: Embryophyta
References: PMID 16660976, 21402917, 17141283

Summary (from the reference record of this pathway):
General Background Kauralexins are a class of ent-kaurene-related diterpenoid defense compounds found in maize. They are produced in response to a variety of biotic threats, including the larvae of the European corn borer Ostrinia nubilalis and fungi such as Rhizopus microsporus and Fusarium graminearum. Jasmonic acid and ethylene can also work synergistically to promote kauralexin production. Kauralexins can also be detected in the scutella of 19 diverse maize inbred lines suggesting that these compounds are broadly or universally expressed among all maize varieties [PMID 21402917]. Importantly, at low concentrations, kauralexin A3 and kauralexin B3 reduce the growth of R. microsporus and C.graminicola. In addition, in choice and nonchoice assays Ostrinia nubilalis consume less tissue treated with these compounds than untreated control tissue, indicating that kauralexins also have anti-feedant properties [PMID 21402917]. About This Pathway Although many of the compounds in this pathway have been identified experimentally, notably kauralexin A1, A2, A3, and B1, B2, and B3 [PMID 21402917] the overall pathway scheme is proposed largely based on the sequence of enzymatic activities observed in other terpenoid biosynthetic routes, such as juvenile hormone III biosynthesis I. Several lines of evidence suggest that kauralexin production depends on the activity of An2, including the increased level of An2 transcripts that accumulate prior to kauralexin accumulation [PMID 21402917]. Tranformation of ent-CPP to ent-kaurene and ent-isokaurene likely requires the activity two different synthases. In rice, these labdane-related diterpene cyclases show show quite stringent specificity. For example, OsKS1 (kaurane synthase 1) produces ent-kaurene whereas OsKSL5/6 (kaurane-synthase-like 5/6) appears to primarily catalyze the formation of ent-isokaurene [PMID 17141283]. Maize may have similarly stereospecific kaurene synthases. The remainder of the reactions in the pathway are likely catalyzed by one or more cytochrome p450 enzymes and the predicted NADPH cofactors and oxygen inputs have been included on that basis. It is likely that these p450 enzymes would catalyze the formation of an alcohol and then its conversion to an aldehyde and finally a carboxylic acid to give rise to kauralexin A1 and kauralexin B1. The same series of reactions would likely be repeated on a different carbon atom to produce first two alcohols (not shown) followed by aldehydes kauralexin A3 and kauralexin B3 and finally the dicarboxylates kauralexin A2 and kauralexin B2. This series of reactions has been observed for several other p450 enzymes that act in plant secondary metabolism, such as those that participate in costunolide biosynthesis and gibberellin metabolism [PMID 12127586, 20351109, 11722763]. Identification of all of the unknown enzymes and the intermediate compounds that participate in kauralexin biosynthesis will lead to a better understanding of this overall pathway and its role in maize defense against fungi, herbivory, and other biotic threats.
